Organism: Vagococcus bubulae. Proteins placed by automatic annotation (unreviewed entries).

Other members. Genes: CBF36_11605 (A0A429ZA28), CBF36_02415 (A0A429ZPD1)

Pathway: sucrose metabolism (glycan biosynthesis) in Vagococcus bubulae.
